A KEGG organism pathway
Organism: Mandrillus leucophaeus (drill) (Eukaryotes > Animals > Mammals > Primates)
Genes are placed on KEGG's reference pathway by orthology. The organism may not use every step.

## Interactions and regulation (reference wiring, genes placed by orthology)
[Protein]-N(epsilon)-(carboxymethyl)lysine/[Protein]-N(epsilon)-(carboxyethyl)lysine/[Protein]-pyrraline activates OLR1 and AGER.
AGER indirectly activates Hydrogen peroxide/Superoxide.
AGER indirectly activates the complex of RAC1/105546567 [RAC1] + NOX1/CYBB + 105533389 [CYBA] + NCF1 + NCF2 + NCF4.
The complex of RAC1/105546567 [RAC1] + NOX1/CYBB + 105533389 [CYBA] + NCF1 + NCF2 + NCF4 activates Hydrogen peroxide/Superoxide.
Hydrogen peroxide/Superoxide indirectly activates SRC.
SRC activates RAC1/105546567 [RAC1], CDC42 and HRAS/KRAS/NRAS.
SRC indirectly activates JAK2.
JAK2 activates STAT3 by phosphorylation.
HRAS/KRAS/NRAS activates MAPK3/MAPK1 and MAPK11 group (MAPK11, MAPK12, MAPK14, MAPK13).
MAPK11 group indirectly activates NFKB1/RELA.
NFKB1/RELA represses expression of NOS3 and BCL2.
NFKB1/RELA activates SELE, SELP, ICAM1, VCAM1, CCL2, CXCL8, MMP1/MMP3/MMP9, FAS, IL1B, IL6 and TNF.
MAPK3/MAPK1 indirectly activates NFKB1/RELA.
CDC42 activates MAP2K4/MAP2K7 and MAP2K3/MAP2K6.
MAP2K3/MAP2K6 activates MAPK11 group by phosphorylation.
MAP2K4/MAP2K7 activates MAPK9/MAPK8/MAPK10 by phosphorylation.
MAPK9/MAPK8/MAPK10 activates FOS/JUN by phosphorylation.
FOS/JUN induces expression of CCL2, ICAM1 and CXCL8.
RAC1/105546567 [RAC1] activates MAP2K4/MAP2K7 and MAP2K3/MAP2K6.
OLR1 activates ROCK2.
OLR1 binds ARHGEF1.
OLR1 indirectly activates MAPK9/MAPK8/MAPK10, PRKCA and the complex of RAC1/105546567 [RAC1] + NOX1/CYBB + 105533389 [CYBA] + NCF1 + NCF2 + NCF4.
ARHGEF1 activates MMP1 and RHOA.
MMP1 activates RHOA.
RHOA activates ROCK2.
ROCK2 inhibits NOS3 by phosphorylation.
PRKCA indirectly activates POU2F3/POU2F1/POU2F2.
POU2F3/POU2F1/POU2F2 induces expression of OLR1, CD40 and CD40LG.
POU2F3/POU2F1/POU2F2 represses expression of CYP1A1 group (CYP1A1, CYP2B6, CYP2C8, CYP2C93, CYP2C9, CYP2C19, CYP2C257, CYP2J2, 105535381 [CYP2C8], 105535382 [CYP2C9]).
MAPK9/MAPK8/MAPK10 indirectly inhibits SOD2.
PIK3CA group (PIK3CA, PIK3CD, PIK3CB, PIK3R3, PIK3R1, PIK3R2) activates Phosphatidylinositol-3,4,5-trisphosphate.
Phosphatidylinositol-3,4,5-trisphosphate activates AKT3/AKT1/AKT2.
AKT3/AKT1/AKT2 activates BCL2L1 and BCL2.
AKT3/AKT1/AKT2 activates NOS3 by phosphorylation.
AKT3/AKT1/AKT2 inhibits BAX and BAD by phosphorylation.
HSPD1 group (HSPD1, HSPA8, HSPA6, HSPA1L, HSPA2, HSPA4, HSP90AB1, HSP90AA1, HSP90B1, 105535402 [HSPA1_6_8], 105554185 [HSPA1_6_8], 105554680 [HSPA1_6_8]) activates TLR2.
TLR2 activates the complex of MYD88 + TIRAP.
NCF1 indirectly activates Hydrogen peroxide/Superoxide.
LBP binds CD14.
CD14 activates TLR4.
TLR4 activates the complex of MYD88 + TIRAP and 105532767 [TIRP].
105532767 [TIRP] activates TICAM1.
TICAM1 activates the complex of TRAF3 + MIB2/105540278 [MIB].
The complex of TRAF3 + MIB2/105540278 [MIB] activates TANK.
TANK activates the complex of TBK1 + IKBKE.
The complex of TBK1 + IKBKE activates IRF7 and IRF3 by phosphorylation.
IRF7 induces expression of IFNA8 group (IFNA8, IFNA2, IFNA6, IFNB1, 105533798 [IFNA], 105537892 [IFNA], 105537894 [IFNA]).
IRF3 induces expression of IFNA8 group.
LY96 binds TLR4.
MYD88 activates the complex of IRAK1 + TRAF6 + IRAK4.
TRAF6 activates the complex of MAP3K7 + TAB1 + TAB2.
MAP3K7 activates CHUK/IKBKB/IKBKG, MAP2K3/MAP2K6 and MAP2K4/MAP2K7 by phosphorylation.
CHUK/IKBKB/IKBKG phosphorylates NFKBIA.
NFKB1/RELA induces expression of SELE, SELP, ICAM1, VCAM1, CCL2, CXCL8, MMP1/MMP3/MMP9, FAS, IL1B, IL6 and TNF.
CD36 binds LYN.
LYN activates PTK2 and VAV1/VAV3/VAV2.
VAV1/VAV3/VAV2 activates RAC1/105546567 [RAC1].
RAC1/105546567 [RAC1] activates the complex of NOX1/CYBB + 105533389 [CYBA] + NCF1 + NCF2 + NCF4.
The complex of PPARG + RXRA/RXRB/RXRG induces expression of CD36 and PPARG.
TLR2/TLR4/TLR6 activates the complex of MYD88 + TIRAP.
TLR2/TLR4/TLR6 indirectly activates MAPK3/MAPK1.
MAPK3/MAPK1 indirectly activates RAP1A/RAP1B.
RAP1A/RAP1B activates RAC1/105546567 [RAC1].
OLR1 indirectly activates the complex of NOX1/CYBB + 105533389 [CYBA] + NCF1 + NCF2 + NCF4.
105533389 [CYBA] activates Hydrogen peroxide/Superoxide.
Hydrogen peroxide/Superoxide indirectly activates NFKB1/RELA.
NFKB1/RELA induces expression of CCL5, CCL3/105533617 [CCL3], IL12A/IL12B, NLRP3, IL18 and OLR1.
MYD88 activates the complex of IRAK1 + TRAF6 + IRAK4.
Calcium cation activates CAMK2B group (CAMK2B, CAMK2A, CAMK2G, CAMK2D).
CAMK2B group indirectly activates Hydrogen peroxide.
TRAF6 activates the complex of MAP3K7 + TAB1 + TAB2.
The complex of MAP3K7 + TAB1 + TAB2 activates CHUK/IKBKB/IKBKG by phosphorylation.
NFKBIA dissociates from NFKB1/RELA.
HSPA5 inhibits ATF6, EIF2AK3 and ERN1.
ERN1 activates TRAF2.
TRAF2 activates MAP3K7, MAP3K5 and XBP1.
MAP3K5 activates MAPK9/MAPK8/MAPK10 by phosphorylation.
MAP3K7 indirectly activates NFKB1/RELA.
EIF2AK3 activates EIF2S1.
EIF2S1 activates ATF4.
ATF4 induces expression of DDIT3.
DDIT3 induces expression of ERO1A.
ERO1A indirectly activates ITPR1.
NLRP3 binds PYCARD.
PYCARD binds CASP1/105534146 [CASP1]/105534152 [CASP1].
CASP1/105534146 [CASP1]/105534152 [CASP1] activates CASP1/105534146 [CASP1]/105534152 [CASP1].
CASP1/105534146 [CASP1]/105534152 [CASP1] activates IL1B and IL18.
TNFSF10 activates TNFRSF10B/TNFRSF10A.
TNFRSF10B/TNFRSF10A indirectly activates CASP8.
CASP8 activates BID, CASP6, CASP3/105552669 [CASP3] and CASP7.
VLDLR activates PIK3CA group.
Phosphatidylinositol-3,4,5-trisphosphate activates PDPK1 and PLCB2 group (PLCB2, PLCB3, PLCB1, PLCB4, PLCG1).
PLCB2 group activates D-myo-Inositol 1,4,5-trisphosphate.
PDPK1 activates AKT3/AKT1/AKT2.
AKT3/AKT1/AKT2 inhibits GSK3B by phosphorylation.
GSK3B inhibits NFATC1/NFATC2/NFATC3 by phosphorylation.
Calcium cation binds CALM2 group (CALM2, CALML4, CALM3, CALM1, CALML3, CALML5, CALML6).
CALM2 group activates PPP3CA group (PPP3CA, PPP3CC, PPP3CB, PPP3R2).
PPP3CA group activates NFATC1/NFATC2/NFATC3 by dephosphorylation.
TNF activates TNFRSF1A.
TNFRSF1A indirectly activates CASP8.
FASLG activates FAS.
FAS indirectly activates CASP8.
OLR1 indirectly inhibits BCL2.
OLR1 indirectly induces expression of BAX.
BCL2 inhibits BAX.
105533249 [CYC] group (105533249 [CYC], 105549520 [CYC], 105553485 [CYC], 105553918 [CYC]) activates CASP9.
105533249 [CYC] group binds APAF1.
CASP9 activates CASP6, CASP3/105552669 [CASP3] and CASP7.

## Genes
PIK3CA (105539923): phosphatidylinositol 4,5-bisphosphate 3-kinase catalytic subunit alpha isoform [K00922; EC 2.7.1.153]
PIK3CD (105549588): phosphatidylinositol 4,5-bisphosphate 3-kinase catalytic subunit delta isoform [K00922; EC 2.7.1.153]
PIK3CB (105552763): phosphatidylinositol 4,5-bisphosphate 3-kinase catalytic subunit beta isoform [K00922; EC 2.7.1.153]
PLCG1 (105535768): 1-phosphatidylinositol 4,5-bisphosphate phosphodiesterase gamma-1 isoform X1 [K01116; EC 3.1.4.11]
105534146: caspase-1-like [K01370; EC 3.4.22.36]
CASP1 (105534147): caspase-1 isoform X1 [K01370; EC 3.4.22.36]
105534152: LOW QUALITY PROTEIN: caspase-1-like [K01370; EC 3.4.22.36]
MMP1 (105542743): interstitial collagenase isoform X1 [K01388; EC 3.4.24.7]
MMP3 (105542745): stromelysin-1 [K01394; EC 3.4.24.17]
MMP9 (105542292): matrix metalloproteinase-9 [K01403; EC 3.4.24.35]
APAF1 (105548296): apoptotic protease-activating factor 1 isoform X1 [K02084]
BAD (105549098): bcl2-associated agonist of cell death [K02158]
BAX (105539167): apoptosis regulator BAX isoform X1 [K02159]
BCL2 (105535165): apoptosis regulator Bcl-2 isoform X1 [K02161]
CALM2 (105528838): calmodulin isoform X1 [K02183]
CALML4 (105530955): LOW QUALITY PROTEIN: calmodulin-like protein 4 [K02183]
CALM3 (105531569): calmodulin isoform X1 [K02183]
CALM1 (105535291): calmodulin isoform X1 [K02183]
CALML3 (105535727): calmodulin-like protein 3 [K02183]
CALML5 (105535728): calmodulin-like protein 5 [K02183]
CALML6 (105544662): calmodulin-like protein 6 isoform X1 [K02183]
105552669: caspase 3 [K02187; EC 3.4.22.56]
CASP3 (105553959): caspase-3 [K02187; EC 3.4.22.56]
NFKB1 (105548314): nuclear factor NF-kappa-B p105 subunit isoform X1 [K02580]
PIK3R3 (105531763): phosphatidylinositol 3-kinase regulatory subunit gamma isoform X1 [K02649]
PIK3R1 (105543389): phosphatidylinositol 3-kinase regulatory subunit alpha isoform X1 [K02649]
PIK3R2 (105547376): phosphatidylinositol 3-kinase regulatory subunit beta [K02649]
PRKCA (105548239): protein kinase C alpha type [K02677; EC 2.7.11.13]
HRAS (105549333): GTPase HRas isoform X1 [K02833]
GSK3B (105544615): glycogen synthase kinase-3 beta isoform X1 [K03083; EC 2.7.11.26]
TNF (105554159): tumor necrosis factor [K03156]
TNFRSF1A (105541778): tumor necrosis factor receptor superfamily member 1A [K03158]
CD40 (105542289): tumor necrosis factor receptor superfamily member 5 isoform X1 [K03160]
CD40LG (105549761): CD40 ligand isoform X1 [K03161]
TRAF2 (105543266): TNF receptor-associated factor 2 [K03173; EC 2.3.2.27]
TRAF3 (105547858): TNF receptor-associated factor 3 isoform X1 [K03174]
TRAF6 (105534673): TNF receptor-associated factor 6 [K03175; EC 2.3.2.27]
EIF2S1 (105549624): eukaryotic translation initiation factor 2 subunit 1 [K03237]
HSPA8 (105528281): heat shock cognate 71 kDa protein isoform X1 [K03283]
105535402: heat shock cognate 71 kDa protein-like isoform X1 [K03283]
HSPA6 (105551009): LOW QUALITY PROTEIN: heat shock 70 kDa protein 6 [K03283]
105554185: heat shock 70 kDa protein 1 isoform X1 [K03283]
HSPA1L (105554187): heat shock 70 kDa protein 1-like [K03283]
105554680: LOW QUALITY PROTEIN: heat shock cognate 71 kDa protein-like [K03283]
HSPD1 (105546021): 60 kDa heat shock protein, mitochondrial [K04077; EC 5.6.1.7]
HSP90AB1 (105544357): heat shock protein HSP 90-beta isoform X1 [K04079]
HSP90AA1 (105547864): heat shock protein HSP 90-alpha [K04079]
PPP3CA (105529928): serine/threonine-protein phosphatase 2B catalytic subunit alpha isoform isoform X1 [K04348; EC 3.1.3.16]
PPP3CC (105531014): serine/threonine-protein phosphatase 2B catalytic subunit gamma isoform isoform X1 [K04348; EC 3.1.3.16]
PPP3CB (105547498): serine/threonine-protein phosphatase 2B catalytic subunit beta isoform isoform X1 [K04348; EC 3.1.3.16]
RAP1A (105554311): ras-related protein Rap-1A isoform X1 [K04353]
MAPK3 (105541405): mitogen-activated protein kinase 3 isoform X1 [K04371; EC 2.7.11.24]
MAPK1 (105544764): mitogen-activated protein kinase 1 [K04371; EC 2.7.11.24]
ATF4 (105538852): cyclic AMP-dependent transcription factor ATF-4 isoform X1 [K04374]
FOS (105540805): proto-oncogene c-Fos isoform X1 [K04379]
FASLG (105554126): tumor necrosis factor ligand superfamily member 6 isoform X1 [K04389]
FAS (105552455): tumor necrosis factor receptor superfamily member 6 isoform X1 [K04390]
CD14 (105528349): monocyte differentiation antigen CD14 isoform X1 [K04391]
105546567: ras-related protein Rac1-like [K04392]
RAC1 (105551438): ras-related C3 botulinum toxin substrate 1 [K04392]
CDC42 (105546828): cell division control protein 42 homolog isoform X1 [K04393]
CASP6 (105532391): caspase 6 [K04396; EC 3.4.22.59]
CASP7 (105530140): caspase 7 [K04397; EC 3.4.22.60]
CASP8 (105535422): caspase-8 isoform X1 [K04398; EC 3.4.22.61]
CASP9 (105549432): caspase-9 isoform X1 [K04399; EC 3.4.22.62]
TAB1 (105538854): TGF-beta-activated kinase 1 and MAP3K7-binding protein 1 [K04403]
TAB2 (105528775): TGF-beta-activated kinase 1 and MAP3K7-binding protein 2 [K04404]
MAP3K5 (105538551): mitogen-activated protein kinase kinase kinase 5 [K04426; EC 2.7.11.25]
MAP3K7 (105542756): mitogen-activated protein kinase kinase kinase 7 isoform X1 [K04427; EC 2.7.11.25]
MAP2K4 (105528792): dual specificity mitogen-activated protein kinase kinase 4 isoform X1 [K04430; EC 2.7.12.2]
MAP2K7 (105541149): dual specificity mitogen-activated protein kinase kinase 7 [K04431; EC 2.7.12.2]
MAP2K3 (105554627): dual specificity mitogen-activated protein kinase kinase 3 isoform X1 [K04432; EC 2.7.12.2]
MAP2K6 (105544191): dual specificity mitogen-activated protein kinase kinase 6 [K04433; EC 2.7.12.2]
MAPK9 (105537274): mitogen-activated protein kinase 9 isoform X1 [K04440; EC 2.7.11.24]
MAPK8 (105547365): mitogen-activated protein kinase 8 [K04440; EC 2.7.11.24]
MAPK10 (105554734): mitogen-activated protein kinase 10 isoform X1 [K04440; EC 2.7.11.24]
MAPK11 (105543603): mitogen-activated protein kinase 11 [K04441; EC 2.7.11.24]
MAPK12 (105543619): mitogen-activated protein kinase 12 [K04441; EC 2.7.11.24]
MAPK14 (105544221): mitogen-activated protein kinase 14 isoform X1 [K04441; EC 2.7.11.24]
MAPK13 (105544400): mitogen-activated protein kinase 13 [K04441; EC 2.7.11.24]
NFATC1 (105536518): nuclear factor of activated T-cells, cytoplasmic 1 [K04446]
JAK2 (105545438): tyrosine-protein kinase JAK2 isoform X1 [K04447; EC 2.7.10.2]
JUN (105534921): transcription factor AP-1 [K04448]
TP53 (105549866): cellular tumor antigen p53 isoform X1 [K04451]
DDIT3 (105545576): DNA damage-inducible transcript 3 protein isoform X1 [K04452]
AKT3 (105540494): RAC-gamma serine/threonine-protein kinase isoform X1 [K04456; EC 2.7.11.1]
AKT1 (105541755): RAC-alpha serine/threonine-protein kinase [K04456; EC 2.7.11.1]
AKT2 (105542359): RAC-beta serine/threonine-protein kinase [K04456; EC 2.7.11.1]
CHUK (105537745): inhibitor of nuclear factor kappa-B kinase subunit alpha [K04467; EC 2.7.11.10]
RHOA (105540348): transforming protein RhoA [K04513]
CAMK2B (105541945): calcium/calmodulin-dependent protein kinase type II subunit beta [K04515; EC 2.7.11.17]
CAMK2A (105543432): calcium/calmodulin-dependent protein kinase type II subunit alpha isoform X1 [K04515; EC 2.7.11.17]
CAMK2G (105547509): calcium/calmodulin-dependent protein kinase type II subunit gamma [K04515; EC 2.7.11.17]
CAMK2D (105551865): calcium/calmodulin-dependent protein kinase type II subunit delta [K04515; EC 2.7.11.17]
IL1B (105530451): interleukin-1 beta isoform X1 [K04519]
SOD2 (105536538): superoxide dismutase, Fe-Mn family [K04564; EC 1.15.1.1]
BCL2L1 (105539496): bcl-2-like protein 1 isoform X1 [K04570]
STAT3 (105552958): signal transducer and activator of transcription 3 [K04692]
TNFSF10 (105530892): tumor necrosis factor ligand superfamily member 10 isoform X1 [K04721]
TNFRSF10B (105531023): tumor necrosis factor receptor superfamily member 10B isoform X1 [K04722]
TNFRSF10A (105531054): tumor necrosis factor receptor superfamily member 10A [K04722]
BID (105542917): BH3-interacting domain death agonist isoform X1 [K04726]
MYD88 (105553429): myeloid differentiation primary response protein MyD88 isoform X1 [K04729]
IRAK1 (105555370): interleukin-1 receptor-associated kinase 1 [K04730; EC 2.7.11.1]
IRAK4 (105553446): interleukin-1 receptor-associated kinase 4 isoform X1 [K04733; EC 2.7.11.1]
NFKBIA (105550156): NF-kappa-B inhibitor alpha isoform X1 [K04734]
RELA (105528449): transcription factor p65 isoform X1 [K04735]
ITPR1 (105528641): inositol 1,4,5-trisphosphate receptor type 1 [K04958]
LBP (105535784): lipopolysaccharide-binding protein [K05399]
LY96 (105541103): lymphocyte antigen 96 [K05400]
TIRAP (105554690): toll-interleukin 1 receptor (TIR) domain-containing adaptor protein [K05403]
IL6 (105534984): interleukin-6 isoform X1 [K05405]
IL12A (105552064): interleukin-12 subunit alpha isoform X1 [K05406]
105533617: C-C motif chemokine 3 [K05408]
CCL3 (105553345): C-C motif chemokine 3 [K05408]
105532767: TRIF-related adaptor molecule [K05409]
TBK1 (105534224): serine/threonine-protein kinase TBK1 [K05410; EC 2.7.11.10]
IRF3 (105528977): interferon regulatory factor 3 isoform X1 [K05411]
105533798: interferon alpha [K05414]
IFNA8 (105533799): interferon alpha-8 [K05414]
IFNA2 (105533800): interferon alpha-2 [K05414]
IFNA6 (105537891): interferon alpha-6 [K05414]
105537892: interferon alpha [K05414]
105537894: interferon alpha [K05414]
IFNB1 (105545746): interferon beta [K05415]
IL12B (105529523): interleukin-12 subunit beta [K05425]
IL18 (105537411): interleukin 18 [K05482]
NFE2L2 (105548024): nuclear factor erythroid 2-related factor 2 [K05638]
ABCA1 (105529293): ATP-binding cassette sub-family A member 1 [K05641]
ABCG1 (105555567): ATP-binding cassette, subfamily G (WHITE), member 1 [K05679]
SRC (105535793): proto-oncogene tyrosine-protein kinase Src [K05704; EC 2.7.10.2]
PTK2 (105546847): focal adhesion kinase 1 [K05725; EC 2.7.10.2]
VAV1 (105530127): proto-oncogene vav [K05730]
VAV3 (105531076): guanine nucleotide exchange factor VAV3 isoform X1 [K05730]
VAV2 (105547822): guanine nucleotide exchange factor VAV2 [K05730]
TICAM1 (105530039): TIR domain-containing adapter molecule 1 [K05842]
LYN (105552072): tyrosine-protein kinase Lyn [K05854; EC 2.7.10.2]
PLCB2 (105546224): 1-phosphatidylinositol 4,5-bisphosphate phosphodiesterase beta-2 [K05858; EC 3.1.4.11]
PLCB3 (105549095): 1-phosphatidylinositol 4,5-bisphosphate phosphodiesterase beta-3 isoform X1 [K05858; EC 3.1.4.11]
PLCB1 (105552818): 1-phosphatidylinositol 4,5-bisphosphate phosphodiesterase beta-1 [K05858; EC 3.1.4.11]
PLCB4 (105553023): 1-phosphatidylinositol 4,5-bisphosphate phosphodiesterase beta-4 [K05858; EC 3.1.4.11]
CD36 (105543914): platelet glycoprotein 4 isoform X1 [K06259]
PPP3R2 (105546762): calcineurin subunit B type 2 [K06268]
PDPK1 (105541556): LOW QUALITY PROTEIN: 3-phosphoinositide-dependent protein kinase 1 [K06276; EC 2.7.11.1]
ICAM1 (105549786): intercellular adhesion molecule 1 isoform X1 [K06490]
SELE (105539603): E-selectin [K06494]
SELP (105539601): P-selectin isoform X1 [K06496]
VCAM1 (105548501): vascular cell adhesion protein 1 isoform X1 [K06527]
IKBKB (105554929): inhibitor of nuclear factor kappa-B kinase subunit beta [K07209; EC 2.7.11.10]
IKBKG (105534277): LOW QUALITY PROTEIN: NF-kappa-B essential modulator [K07210]
IKBKE (105554628): inhibitor of nuclear factor kappa-B kinase subunit epsilon [K07211; EC 2.7.11.10]
CYP1A1 (105530835): cytochrome P450 family 1 subfamily A1 [K07408; EC 1.14.14.1]
CYP2J2 (105534929): cytochrome P450 family 2 subfamily J [K07418; EC 1.14.14.1, 1.14.14.73, 1.14.14.74, 1.14.14.75]
KRAS (105550009): GTPase KRas [K07827]
NRAS (105554356): GTPase NRas isoform X1 [K07828]
RAP1B (105537110): ras-related protein Rap-1b isoform X1 [K07836]
NOX1 (105528178): NADPH oxidase 1 [K08008]
105533389: cytochrome b-245 light chain [K08009]
NCF2 (105550426): neutrophil cytosol factor 2 isoform X1 [K08010]
NCF1 (105550330): neutrophil cytosol factor 1 [K08011]
NCF4 (105538913): neutrophil cytosol factor 4 isoform X1 [K08012]
RXRA (105547812): retinoic acid receptor RXR-alpha isoform X1 [K08524]
RXRB (105537157): retinoid X receptor beta [K08525]
RXRG (105552456): retinoid X receptor gamma [K08526]
PPARG (105542171): peroxisome proliferator-activated receptor gamma [K08530]
105533249: cytochrome c-like [K08738]
105549520: cytochrome c-like [K08738]
105553485: cytochrome c [K08738]
105553918: cytochrome c-like [K08738]
APOA1 (105541134): apolipoprotein A-I [K08757]
APOA4 (105541107): apolipoprotein A-IV isoform X1 [K08760]
OLR1 (105542005): oxidised low-density lipoprotein receptor 1 [K08763]
ERN1 (105551753): serine/threonine-protein kinase/endoribonuclease IRE1 [K08852; EC 2.7.11.1, 3.1.26.-]
EIF2AK3 (105553689): eukaryotic translation initiation factor 2-alpha kinase 3 [K08860; EC 2.7.11.1]
XBP1 (105550732): LOW QUALITY PROTEIN: X-box-binding protein 1 [K09027]
ATF6 (105551004): cyclic AMP-dependent transcription factor ATF-6 alpha [K09054]
POU2F3 (105528261): POU domain transcription factor, class 2 [K09364]
POU2F1 (105539574): POU domain transcription factor, class 2 [K09364]
POU2F2 (105541777): POU domain transcription factor, class 2 [K09364]
IRF7 (105549339): interferon regulatory factor 7 isoform X1 [K09447]
HSP90B1 (105536204): endoplasmin [K09487]
HSPA4 (105531333): heat shock 70kDa protein 4 [K09489]
HSPA5 (105545670): 78 kDa glucose-regulated protein [K09490; EC 5.6.1.10]
CXCL8 (105531135): interleukin-8 isoform X1 [K10030]
TLR2 (105531455): toll-like receptor 2 [K10159]
TLR4 (105534560): toll-like receptor 4 isoform X1 [K10160]
TLR6 (105542140): toll-like receptor 6 [K10169]
105540278: E3 ubiquitin-protein ligase MIB1 [K10645; EC 2.3.2.27]
MIB2 (105544667): E3 ubiquitin-protein ligase MIB2 [K10645; EC 2.3.2.27]
ERO1A (105553643): ERO1-like protein alpha [K10950; EC 1.8.4.-]
ARHGEF1 (105541860): Rho guanine nucleotide exchange factor 1 [K12330]
LDLR (105549976): low-density lipoprotein receptor isoform X1 [K12473]
CCL5 (105553358): C-C motif chemokine 5 [K12499]
TANK (105547719): TRAF family member-associated NF-kappa-B activator isoform X1 [K12650]
PYCARD (105541471): apoptosis-associated speck-like protein containing a CARD [K12799]
NLRP3 (105554410): NACHT, LRR and PYD domains-containing protein 3 isoform X1 [K12800]
NOS3 (105542707): nitric oxide synthase, endothelial isoform X1 [K13242; EC 1.14.13.39]
APOB (105533053): apolipoprotein B-100 [K14462]
CCL2 (105530865): C-C motif chemokine 2 [K14624]
NFATC2 (105538293): nuclear factor of activated T-cells, cytoplasmic 2 [K17332]
NFATC3 (105552369): nuclear factor of activated T-cells, cytoplasmic 3 [K17333]
ROCK2 (105528513): rho-associated protein kinase 2 [K17388; EC 2.7.11.39]
CYP2B6 (105542145): cytochrome P450 family 2 subfamily B6 [K17709; EC 1.14.14.-]
105535381: cytochrome P450 family 2 subfamily C8 [K17718; EC 1.14.14.1]
CYP2C8 (105553656): cytochrome P450 family 2 subfamily C8 [K17718; EC 1.14.14.1]
CYP2C93 (105553690): cytochrome P450 family 2 subfamily C8 [K17718; EC 1.14.14.1]
CYP2C9 (105534699): cytochrome P450 family 2 subfamily C9 [K17719; EC 1.14.14.51, 1.14.14.52, 1.14.14.53, 1.14.14.-]
CYP2C19 (105534700): cytochrome P450 family 2 subfamily C9 [K17719; EC 1.14.14.51, 1.14.14.52, 1.14.14.53, 1.14.14.-]
105535382: cytochrome P450 family 2 subfamily C9 [K17719; EC 1.14.14.51, 1.14.14.52, 1.14.14.53, 1.14.14.-]
CYP2C257 (105536626): cytochrome P450 family 2 subfamily C9 [K17719; EC 1.14.14.51, 1.14.14.52, 1.14.14.53, 1.14.14.-]
AGER (105531507): advanced glycosylation end product-specific receptor isoform X1 [K19722]
VLDLR (105545414): very low-density lipoprotein receptor [K20053]
CYBB (105536139): cytochrome b-245 heavy chain [K21421; EC 1.-.-.-]
HSPA2 (105538445): heat shock-related 70 kDa protein 2 isoform X1 [K26598]

This pathway is Lipid and atherosclerosis - Mandrillus leucophaeus (drill).
KEGG pathway mleu05417
Class: Human Diseases > Cardiovascular disease
